MapMan bin: RNA processing > RNA homeostasis > non-canonical RNA decapping and decay > exoribonuclease (RAT1/XRN2)
Species: Arabidopsis thaliana
Database: MapMan bin assignment (MapMan store resource 532)
Identifier: 16.4.4.2
Parent bin: RNA processing > RNA homeostasis > non-canonical RNA decapping and decay

Genes assigned to this bin (2):
- XRN2 (exoribonuclease 2)
- XRN3 (5'-3' exoribonuclease 3)
